# Vesicle trafficking > Golgi-ER retrograde trafficking > vesicle tethering > COG tethering complex > component COG7

Organism: Citrus clementina
Source: MapMan bin assignment (PLAZA 5.0)

Genes assigned to this bin (1):
- LOC18032800 (conserved oligomeric Golgi complex subunit 7)

Identifier: 22.2.3.1.7
Parent bin: Vesicle trafficking > Golgi-ER retrograde trafficking > vesicle tethering > COG tethering complex
